# RNA processing > pre-mRNA splicing > spliceosome assembly and disassembly > RNA helicase activities > RNA helicase (Prp16)

Organism: Oryza sativa ssp. indica
Source: MapMan bin assignment (PLAZA 5.0)

Genes assigned to this bin (1):
- OsR498G0714394000.01

Identifier: 16.2.7.1.6
Parent bin: RNA processing > pre-mRNA splicing > spliceosome assembly and disassembly > RNA helicase activities
